One subsystem of Gut microbiome atlas model msp_0363, a genome-scale metabolic model of Bacteroides cutis (metagenomic species pangenome msp_0363): 4 reactions.
The model file names no subsystems; reactions are grouped by the subsystem or pathway that their identifiers have in BiGG, VMH, KEGG or MetaCyc, so a group may be only a fragment of its pathway.

1. L-Phenylalanine:2-oxoglutarate aminotransferase, EC 2.6.1.1, 2.6.1.1, 2.6.1.9, 2.6.1.5, 2.6.1.57, 2.6.1.58, 2.6.1.9
   2-Oxoglutarate + L-Phenylalanine <-> L-Glutamate + Phenylpyruvate  (cytosol)

2. S-Adenosyl-L-methionine:caffeoyl-CoA 3-O-methyltransferase, EC 2.1.1.104
   S-Adenosyl-L-methionine + Caffeoyl-CoA -> S-Adenosyl-homocysteine + H+ + Feruloyl-CoA  (cytosol)

3. Phenylacetate:CoA ligase, EC 6.2.1.30
   ATP + CoA + PACT -> PPi + AMP + Phenylacetyl-CoA  (cytosol)

4. (3S)-3-hydroxyacyl-CoA hydro-lyase, EC 4.2.1.17
   H2O + 5-Carboxy-2-pentenoyl-CoA -> (3S)-3-Hydroxyadipyl-CoA  (cytosol)

Subsystem: Phenylalanine metabolism